Organism: Acinetobacter higginsii. Proteins placed by automatic annotation (unreviewed entries).

Member: tRNA (guanine(46)-N(7))-methyltransferase (EC 2.1.1.33). Genes: trmB (F902_02914, N8W9K9)
  guanosine(46) in tRNA + S-adenosyl-L-methionine = N(7)-methylguanosine(46) in tRNA + S-adenosyl-L-homocysteine [RHEA:42708]

Pathway: N(7)-methylguanine-tRNA biosynthesis (trna modification) in Acinetobacter higginsii.
